# Secondary metabolism > phenolics > flavonoid biosynthesis > polyketide/acetate pathway > 3-ketoacyl-CoA thiolase (KAT)

Organism: Musa acuminata
Source: MapMan bin assignment (PLAZA 5.0)

Genes assigned to this bin (5):
Ma01_g08740, Ma03_g00220, Ma03_g13720, Ma08_g12620, Ma11_g15660

Identifier: 9.2.2.1.3
Parent bin: Secondary metabolism > phenolics > flavonoid biosynthesis > polyketide/acetate pathway
